methylsalicylate degradation

Organism: Panicum hallii
Source: PhalliiCyc enzyme list, placed on PMN pathways by enzyme name (computationally predicted pathway/genome database)

Reactions in order:
1. methylsalicylate + H2O => H+ + salicylate + methanol (EC 3.1.1.1; RXNQT-4366)
   enzyme: methylsalicylate esterase, encoded by Pahal.5G028100, Pahal.5G287500
2. acibenzolar-S-methyl + H2O => acibenzolar + methanol (EC 3.1.1.1; RXN18C3-61)
   no enzyme is linked to this step in the database

Genes (2): Pahal.5G028100, Pahal.5G287500

Identifier: PWY18C3-24
Pathway class: Metabolic Clusters; Phenylpropanoid Derivative Degradation
Linked pathways: methylsalicylate -> methylsalicylate biosynthesis
Expected taxonomic range: Magnoliopsida
Expected taxonomic range: Magnoliopsida
References: PMID 2088175, 11459065, 7858199, 17746925, 9489012, 12297650, 18631626, 8758979, 8624439, 17108957, 15337097, 17834449, 12837250, 22785561, 22699612, 19820324, 21535470, 25584724, 27303403, 20687805, 19131332, 17916738, 14673096, 12223676, 15668381, 20621100

Summary (from the reference record of this pathway):
The conversion of methylsalicylate to salicylate is part of the systemic acquired resistance (SAR) in plants. Plant defense is based on the interaction between pathogen and host on the molecular level, often referred to as gene-for-gene interaction [PMID 2088175] which elicits a response such as ion flux changes, increased production of reactive oxygen species (ROS) or the release/production of salicylate, nitric oxide and increased expression of pathogen related (PR) genes [PMID 11459065]. The hydroxybenzoate salicylate has been recognized as a stress hormone that functions as a signal in the SAR pathway in plants [PMID 7858199]. It has been proposed to be involved in the activation of plant defensive actions at both the infection as well as distal, uninfected sites, hence acting systemically. Plants attacked by pathogens often accumulate high amounts of salicylate [PMID 17746925]. Salicylate can be metabolized in plants in various ways and may occur as a methylated [PMID 9489012] (see methylsalicylate biosynthesis) or glucose conjugated compound [PMID 12297650] (compare also with phenylpropanoid volatiles glycoconjugation (tomato)). The expression of pathogen related (PR) genes in tobacco when infected with the tobacco mosaic virus (TMV) is similar to PR gene expressions after treatment with exogenous salicylate [PMID 18631626]. At the same time levels of methylsalicylate rise up in response to pathogen invasion. Aside from pathogen infections systemic acquired resistance (SAR) has been reported to be induced by a number of chemicals such as the above mentioned salicylate but also the synthetic compound acibenzolar-S-methyl [PMID 8758979] and at least for local resistance 2,2,2,2'-tetra-fluoroacetophenone [PMID 20687805, 19131332]. The former is widely used in agriculture because of its low toxicological impact on plants compared to commercially used pesticides [PMID 8624439]. The plant immune system is fine-tuned to attacks of pathogens and may respond directly or indirectly in various ways, for instance in form of a hypersensitive response (HR) [PMID 17108957]. There are still many open questions regarding the SAR immune response in plants but a clearer picture of the process has been obtained over the last years (reviewed in [PMID 7858199]). Although salicylate has been reported to be involved in many developmental processes in plants including thermogenesis [PMID 17834449] and stresses of biotic or abiotic nature the main focus of research was upon its role in plant immune responses and respective signaling pathways. The mechanism through which salicylate operates in the SAR immune response appears to be via methylsalicylate, which functions as a mobile signal in the phloem [PMID 17916738] and is re-converted to salicylate at the target issues by the action of the methylsalicylate esterase. The released salicylate then initiates the SAR response and induces the expression of NPR genes [PMID 15337097]. The latter, particularly NPR1 might be induced via redox changes [PMID 12837250] and has also been shown to interact with other NPR genes [PMID 22785561, 22699612]. However, not all immune responses in plants are upregulated in the same way. Some defense related pathways are responsive to salicylate but independent of NPR1 [PMID 19820324, 21535470]. Consequently, salicylate may not act as an receptor in the traditional sense but through many targets in various developmental processes related to biochemistry, physiology and pathology in plants and animals ([PMID 14673096, 25584724] and summarized in [PMID 27303403]). The purified methylsalicylate esterase from Nicotiana tabacum (SABP2) [PMID 12223676] was studied with respect to local and systemic resistance against the tobacco mosaic virus (TMV) [PMID 14673096]. Biochemical and structural research of the protein revealed the high affinity towards salicylate which allows the regulation of the enzyme at distal, unaffected tissues. The catalytic triad characteristic for the α/β hydrolase superfamily (Ser-81, His-238, and Asp-210) was present in SABP2 with Ser-81 being determined as essential for esterase activity [PMID 15668381]. The SABP2 encoded protein was shown to also catalyze the conversion of acibenzolar-S-methyl to acibenzolar. Interestingly, SABP2 silenced plants treated with acibenzolar-S-methyl (ASM) were unable to induce the expression of pathogenesis related (PR) genes, especially PR-1 whereas the same plants treated with the esterase product, i.e. acibenzolar elicit a SAR response. This indicates that the SABP2 encoded methylsalicylate esterase does not act as receptor in the SAR immune response but rather as a biochemical mediator in the SAR signaling pathway [PMID 20621100]. In contrast to tobacco which has very low concentrations of salicylate in non-induced tissues, potato (Solanum tuberosum) contains naturally rather high amounts of salicylate. Nevertheless, the methylsalicyl esterase (MES1) characterized from potato exhibited not only comparable biochemical properties but also, via its catalyzed reaction to form salicylate from methylsalicylate, elicited corresponding immune responses in this plant. In general, silencing of MES1 in Solanum tuberosum resulted in a different SAR, increased the level of methylsalicylate at induced leaves under concurrent decreased levels of salicylate at distal, untreated tissues and diminished the expression of pathogen-related (PR) genes, e.g. PR-1 [PMID 20687805].
